Pathway: Glyoxylate and dicarboxylate metabolism - Lactococcus garvieae Lg2
KEGG pathway lgv00630
Organism: Lactococcus garvieae Lg2 (Prokaryotes > Bacteria > Bacilli > Lactococcus)
Projected from a reference pathway through KEGG orthologs, so not all of it need apply to this organism.
Class: Metabolism > Carbohydrate metabolism

[Reactions]
* Acetyl-CoA => Acetoacetyl-CoA. 2 Acetyl-CoA <=> CoA + Acetoacetyl-CoA (R00238, EC 2.3.1.9). Catalysed by acetyl-CoA C-acetyltransferase: LCGL_1242.
* Glycine => L-Serine. 5,10-Methylenetetrahydrofolate + Glycine + H2O <=> Tetrahydrofolate + L-Serine (R00945, EC 2.1.2.1). Catalysed by glycine hydroxymethyltransferase: LCGL_1549.
* Glycine => Ammonia. Glycine + Tetrahydrofolate + NAD+ <=> 5,10-Methylenetetrahydrofolate + Ammonia + CO2 + NADH + H+ (R01221, EC 1.4.1.27). Catalysed by dihydrolipoyl dehydrogenase: LCGL_0029.
* L-Glutamate => L-Glutamine. ATP + L-Glutamate + Ammonia <=> ADP + Orthophosphate + L-Glutamine (R00253, EC 6.3.1.2). Catalysed by glutamine synthetase: LCGL_1910.
* D-Glycerate => 2-Phospho-D-glycerate. D-Glycerate + ATP <=> 2-Phospho-D-glycerate + ADP (R08572, EC 2.7.1.165). Catalysed by glycerate 2-kinase: LCGL_0594.
* 4-Hydroxy-2-oxoglutarate <=> Pyruvate + Glyoxylate (R00470, EC 4.1.3.42). Catalysed by 2-dehydro-3-deoxyphosphogluconate aldolase / (4S)-4-hydroxy-2-oxoglutarate aldolase: LCGL_0629.
